MapMan bin: Multi-process regulation > phosphatidylinositol and inositol phosphate system > biosynthesis > inositol phosphate kinase activities > inositol polyphosphate kinase (ITPK)
Species: Hordeum vulgare
Database: MapMan bin assignment (PLAZA 5.0)
Identifier: 27.5.1.5.3
Parent bin: Multi-process regulation > phosphatidylinositol and inositol phosphate system > biosynthesis > inositol phosphate kinase activities

Genes assigned to this bin (6):
- Horvu_MOREX_4H01G059400
- Horvu_MOREX_4H01G370000
- Horvu_MOREX_1H01G497400
- Horvu_MOREX_5H01G468600
- Horvu_MOREX_7H01G179900
- Horvu_MOREX_1H01G320300
